One subsystem of AGORA2 Dorea formicigenerans ERR2221257, a genome-scale metabolic model of Dorea formicigenerans ERR2221257, version 2.01: 113 reactions and 13 genes.

1. Fatty-Acid- Coenzyme A Ligase (Tetradecanoate), EC 6.2.1.3
   ATP + CoA + tetradecanoate (n-C14:0) -> AMP + Diphosphate + Tetradecanoyl-CoA (n-C14:0CoA)  (cytosol)
   Genes: ERR2221257.contigs.RAST.CDS.1818 or ERR2221257.contigs.RAST.CDS.983 or ERR2221257.contigs.RAST.CDS.199 or ERR2221257.contigs.RAST.CDS.198 or ERR2221257.contigs.RAST.CDS.196

2. C160 Fatty Acid Activation, EC 6.2.1.3
   ATP + CoA + Hexadecanoate (n-C16:0) -> AMP + Palmitoyl-CoA (n-C16:0CoA) + Diphosphate  (cytosol)
   Genes: ERR2221257.contigs.RAST.CDS.983 or ERR2221257.contigs.RAST.CDS.199 or ERR2221257.contigs.RAST.CDS.196 or ERR2221257.contigs.RAST.CDS.198 or ERR2221257.contigs.RAST.CDS.1818

3. Fatty-Acid- Coenzyme A Ligase (Hexadecenoate)
   ATP + CoA + Hexadecenoate (n-C16:1) <-> AMP + Hexadecenoyl-CoA (n-C16:1CoA) + Diphosphate  (cytosol)
   Genes: ERR2221257.contigs.RAST.CDS.196 or ERR2221257.contigs.RAST.CDS.198 or ERR2221257.contigs.RAST.CDS.199 or ERR2221257.contigs.RAST.CDS.983 or ERR2221257.contigs.RAST.CDS.1818

4. C180 Fatty Acid Activation, EC 6.2.1.3
   ATP + CoA + octadecanoate (n-C18:0) -> AMP + Diphosphate + Stearoyl-CoA (n-C18:0CoA)  (cytosol)
   Genes: ERR2221257.contigs.RAST.CDS.196 or ERR2221257.contigs.RAST.CDS.198 or ERR2221257.contigs.RAST.CDS.983 or ERR2221257.contigs.RAST.CDS.199 or ERR2221257.contigs.RAST.CDS.1818

5. C181 Fatty Acid Activation, EC 6.2.1.3
   ATP + CoA + octadecenoate (n-C18:1) -> AMP + Octadecenoyl-CoA (n-C18:1CoA) + Diphosphate  (cytosol)
   Genes: ERR2221257.contigs.RAST.CDS.983 or ERR2221257.contigs.RAST.CDS.199 or ERR2221257.contigs.RAST.CDS.198 or ERR2221257.contigs.RAST.CDS.196 or ERR2221257.contigs.RAST.CDS.1818

6. fatty-acid--CoA ligase (ANTEISO15), EC 6.2.1.3
   ATP + CoA + Fatty acid (Anteiso-C15:0) <-> fa4coa,Anteiso-C15:0 CoA Anteisopentadecanoyl-CoA + AMP + Diphosphate  (cytosol)
   Genes: ERR2221257.contigs.RAST.CDS.1818 or ERR2221257.contigs.RAST.CDS.983 or ERR2221257.contigs.RAST.CDS.199 or ERR2221257.contigs.RAST.CDS.196 or ERR2221257.contigs.RAST.CDS.198

7. fatty-acid--CoA ligase (ANTEISO17), EC 6.2.1.3
   ATP + CoA + Fatty acid (Anteiso-C17:0) <-> fa12coa,Anteiso-C17:0 CoA Anteisoheptadecanoyl-CoA + AMP + Diphosphate  (cytosol)
   Genes: ERR2221257.contigs.RAST.CDS.196 or ERR2221257.contigs.RAST.CDS.198 or ERR2221257.contigs.RAST.CDS.199 or ERR2221257.contigs.RAST.CDS.983 or ERR2221257.contigs.RAST.CDS.1818

8. fatty-acid--CoA ligase (ISO14), EC 6.2.1.3
   ATP + CoA + Fatty acid (Iso-C14:0) <-> AMP + fa1coa,Iso-C14:0 CoA Isotetradecanoyl-CoA + Diphosphate  (cytosol)
   Genes: ERR2221257.contigs.RAST.CDS.1818 or ERR2221257.contigs.RAST.CDS.198 or ERR2221257.contigs.RAST.CDS.196 or ERR2221257.contigs.RAST.CDS.199 or ERR2221257.contigs.RAST.CDS.983

9. fatty-acid--CoA ligase (ISO15), EC 6.2.1.3
   ATP + CoA + Fatty acid (Iso-C15:0) <-> AMP + fa3coa,Iso-C15:0 CoA Isopentadecanoyl-CoA + Diphosphate  (cytosol)
   Genes: ERR2221257.contigs.RAST.CDS.1818 or ERR2221257.contigs.RAST.CDS.196 or ERR2221257.contigs.RAST.CDS.198 or ERR2221257.contigs.RAST.CDS.983 or ERR2221257.contigs.RAST.CDS.199

10. fatty-acid--CoA ligase (ISO16), EC 6.2.1.3
   ATP + CoA + Fatty acid (iso-C16:0) <-> AMP + fa6coa,Iso-C16:0 CoA Isohexadecanoyl-CoA + Diphosphate  (cytosol)
   Genes: ERR2221257.contigs.RAST.CDS.1818 or ERR2221257.contigs.RAST.CDS.983 or ERR2221257.contigs.RAST.CDS.199 or ERR2221257.contigs.RAST.CDS.198 or ERR2221257.contigs.RAST.CDS.196

11. fatty-acid--CoA ligase (ISO17), EC 6.2.1.3
   ATP + CoA + Fatty acid (Iso-C17:0) <-> AMP + fa11coa, Iso-C17:0 CoA Isoheptadecanoyl-CoA + Diphosphate  (cytosol)
   Genes: ERR2221257.contigs.RAST.CDS.198 or ERR2221257.contigs.RAST.CDS.196 or ERR2221257.contigs.RAST.CDS.983 or ERR2221257.contigs.RAST.CDS.199 or ERR2221257.contigs.RAST.CDS.1818

12. 3-hydroxyacyl-CoA dehydrogenase (acetoacetyl-CoA), EC 1.1.1.35
   Acetoacetyl-CoA + H+ + NADH <-> (S)-3-hydroxybutanoyl-CoA(4-) + NAD+  (cytosol)
   Genes: ERR2221257.contigs.RAST.CDS.1643 and unknown gene

13. 3-hydroxyacyl-CoA dehydrogenase (3-oxohexanoyl-CoA), EC 1.1.1.35
   3-Oxohexanoyl-CoA + H+ + NADH <-> (S)-3-Hydroxyhexanoyl-CoA + NAD+  (cytosol)
   Genes: unknown gene and ERR2221257.contigs.RAST.CDS.1643

14. 3-hydroxyacyl-CoA dehydrogenase (3-oxooctanoyl-CoA), EC 1.1.1.35
   3-Oxooctanoyl-CoA + H+ + NADH <-> (S)-3-Hydroxyoctanoyl-CoA + NAD+  (cytosol)
   Genes: unknown gene and ERR2221257.contigs.RAST.CDS.1643

15. 3-hydroxyacyl-CoA dehydrogenase (3-oxodecanoyl-CoA), EC 1.1.1.35
   3-Oxodecanoyl-CoA + H+ + NADH <-> (S)-3-Hydroxydecanoyl-CoA + NAD+  (cytosol)
   Genes: ERR2221257.contigs.RAST.CDS.1643 and unknown gene

16. 3-hydroxyacyl-CoA dehydrogenase (3-oxododecanoyl-CoA), EC 1.1.1.35
   3-Oxododecanoyl-CoA + H+ + NADH <-> (S)-3-Hydroxydodecanoyl-CoA + NAD+  (cytosol)
   Genes: unknown gene and ERR2221257.contigs.RAST.CDS.1643

17. 3-hydroxyacyl-CoA dehydrogenase (3-oxotetradecanoyl-CoA), EC 1.1.1.35
   3-Oxotetradecanoyl-CoA + H+ + NADH <-> (S)-3-Hydroxytetradecanoyl-CoA + NAD+  (cytosol)
   Genes: unknown gene and ERR2221257.contigs.RAST.CDS.1643

18. 3-hydroxyacyl-CoA dehydrogenase (3-oxohexadecanoyl-CoA), EC 1.1.1.35
   3-oxopalmitoyl-CoA(4-) + H+ + NADH <-> (S)-3-Hydroxyhexadecanoyl-CoA + NAD+  (cytosol)
   Genes: unknown gene and ERR2221257.contigs.RAST.CDS.1643

19. 3-hydroxyacyl-CoA dehydrogenase (2-Methylacetoacetyl-CoA), EC 1.1.1.35
   (2S,3S)-3-hydroxy-2-methylbutanoyl-CoA(4-) + NAD+ <-> 2-methylacetoacetyl-CoA(4-) + H+ + NADH  (cytosol)
   Genes: unknown gene and ERR2221257.contigs.RAST.CDS.1643

20. 3-hydroxyadipyl-CoA dehydrogenase (NADH), EC 1.1.1.35
   (3S)-3-Hydroxyadipyl-CoA + NAD+ -> H+ + NADH + 3-Oxoadipyl-CoA  (cytosol)
   Genes: unknown gene and ERR2221257.contigs.RAST.CDS.1643

21. 3-hydroxyacyl-[acyl-carrier-protein] dehydratase (n-C10:0), EC 4.2.1.59
   (R)-3-Hydroxydecanoyl-[acyl-carrier protein] -> H2O + trans-Dec-2-enoyl-[acyl-carrier protein]  (cytosol)

22. enoyl-[acyl-carrier-protein] reductase (NADH) (n-C10:0), EC 1.3.1.9
   H+ + NADH + trans-Dec-2-enoyl-[acyl-carrier protein] -> Decanoyl-ACP (n-C10:0ACP) + NAD+  (cytosol)

23. 3-oxoacyl-[acyl-carrier-protein] synthase (n-C12:0), EC 2.3.1.41
   Decanoyl-ACP (n-C10:0ACP) + H+ + Malonyl-[acyl-carrier protein] -> 3-Oxododecanoyl-[acyl-carrier protein] + acyl carrier protein + CO2  (cytosol)
   Genes: ERR2221257.contigs.RAST.CDS.3261 and ERR2221257.contigs.RAST.CDS.3256

24. 3-oxoacyl-[acyl-carrier-protein] reductase (n-C12:0), EC 1.1.1.100
   3-Oxododecanoyl-[acyl-carrier protein] + H+ + NADPH <-> (R)-3-Hydroxydodecanoyl-[acyl-carrier protein] + NADP+  (cytosol)
   Genes: ERR2221257.contigs.RAST.CDS.1565 or ERR2221257.contigs.RAST.CDS.2055 or ERR2221257.contigs.RAST.CDS.2056 or ERR2221257.contigs.RAST.CDS.3260 or ERR2221257.contigs.RAST.CDS.1474

25. 3-hydroxyacyl-[acyl-carrier-protein] dehydratase (n-C12:0), EC 4.2.1.59
   (R)-3-Hydroxydodecanoyl-[acyl-carrier protein] -> H2O + trans-Dodec-2-enoyl-[acyl-carrier protein]  (cytosol)

26. enoyl-[acyl-carrier-protein] reductase (NADH) (n-C12:0), EC 1.3.1.9
   H+ + NADH + trans-Dodec-2-enoyl-[acyl-carrier protein] -> Dodecanoyl-ACP (n-C12:0ACP) + NAD+  (cytosol)

27. 3-oxoacyl-[acyl-carrier-protein] synthase (n-C14:0), EC 2.3.1.41
   Dodecanoyl-ACP (n-C12:0ACP) + H+ + Malonyl-[acyl-carrier protein] -> 3-Oxotetradecanoyl-[acyl-carrier protein] + acyl carrier protein + CO2  (cytosol)
   Genes: ERR2221257.contigs.RAST.CDS.3261 and ERR2221257.contigs.RAST.CDS.3256

28. 3-oxoacyl-[acyl-carrier-protein] reductase (n-C14:0), EC 1.1.1.100
   3-Oxotetradecanoyl-[acyl-carrier protein] + H+ + NADPH <-> (R)-3-Hydroxytetradecanoyl-[acyl-carrier protein] + NADP+  (cytosol)
   Genes: ERR2221257.contigs.RAST.CDS.1474 or ERR2221257.contigs.RAST.CDS.3260 or ERR2221257.contigs.RAST.CDS.2055 or ERR2221257.contigs.RAST.CDS.2056 or ERR2221257.contigs.RAST.CDS.1565

29. 3-hydroxyacyl-[acyl-carrier-protein] dehydratase (n-C14:0), EC 4.2.1.59
   (R)-3-Hydroxytetradecanoyl-[acyl-carrier protein] -> H2O + trans-Tetradec-2-enoyl-[acyl-carrier protein]  (cytosol)

30. enoyl-[acyl-carrier-protein] reductase (NADH) (n-C14:0), EC 1.3.1.9
   H+ + NADH + trans-Tetradec-2-enoyl-[acyl-carrier protein] -> Myristoyl-ACP (n-C14:0ACP) + NAD+  (cytosol)

31. 3-oxoacyl-[acyl-carrier-protein] synthase (n-C16:0), EC 2.3.1.41
   H+ + Malonyl-[acyl-carrier protein] + Myristoyl-ACP (n-C14:0ACP) -> 3-Oxohexadecanoyl-[acyl-carrier protein] + acyl carrier protein + CO2  (cytosol)
   Genes: ERR2221257.contigs.RAST.CDS.3256 and ERR2221257.contigs.RAST.CDS.3261

32. 3-oxoacyl-[acyl-carrier-protein] reductase (n-C16:0), EC 1.1.1.100
   3-Oxohexadecanoyl-[acyl-carrier protein] + H+ + NADPH <-> R-3-hydroxypalmitoyl-[acyl-carrier protein] + NADP+  (cytosol)
   Genes: ERR2221257.contigs.RAST.CDS.3260 or ERR2221257.contigs.RAST.CDS.1474 or ERR2221257.contigs.RAST.CDS.1565 or ERR2221257.contigs.RAST.CDS.2055 or ERR2221257.contigs.RAST.CDS.2056

33. 3-hydroxyacyl-[acyl-carrier-protein] dehydratase (n-C16:0), EC 4.2.1.59
   R-3-hydroxypalmitoyl-[acyl-carrier protein] -> H2O + trans-Hexadec-2-enoyl-[acyl-carrier protein]  (cytosol)

34. enoyl-[acyl-carrier-protein] reductase (NADH) (n-C16:0), EC 1.3.1.9
   H+ + NADH + trans-Hexadec-2-enoyl-[acyl-carrier protein] -> NAD+ + Palmitoyl-ACP (n-C16:0ACP)  (cytosol)

35. 3-oxoacyl-[acyl-carrier-protein] synthase (n-C18:0), EC 2.3.1.41
   H+ + Malonyl-[acyl-carrier protein] + Palmitoyl-ACP (n-C16:0ACP) -> 3-Oxooctadecanoyl-[acyl-carrier protein] + acyl carrier protein + CO2  (cytosol)
   Genes: ERR2221257.contigs.RAST.CDS.3256 and ERR2221257.contigs.RAST.CDS.3261

36. 3-oxoacyl-[acyl-carrier-protein] reductase (n-C18:0), EC 1.1.1.100
   3-Oxooctadecanoyl-[acyl-carrier protein] + H+ + NADPH <-> (R)-3-Hydroxyoctadecanoyl-[acyl-carrier protein] + NADP+  (cytosol)
   Genes: ERR2221257.contigs.RAST.CDS.3260 or ERR2221257.contigs.RAST.CDS.1474 or ERR2221257.contigs.RAST.CDS.1565 or ERR2221257.contigs.RAST.CDS.2056 or ERR2221257.contigs.RAST.CDS.2055

37. 3-hydroxyacyl-[acyl-carrier-protein] dehydratase (n-C18:0), EC 4.2.1.59
   (R)-3-Hydroxyoctadecanoyl-[acyl-carrier protein] -> H2O + trans-octadec-2-enoyl-[acyl-carrier protein]  (cytosol)

38. enoyl-[acyl-carrier-protein] reductase (NADH) (n-C18:0), EC 1.3.1.9
   H+ + NADH + trans-octadec-2-enoyl-[acyl-carrier protein] -> NAD+ + Octadecanoyl-ACP (n-C18:0ACP)  (cytosol)

39. Fatty-acyl-ACP synthase (n-C14:0ACP), reversed
   acyl carrier protein + CO2 + H2O + Myristoyl-ACP (n-C14:0ACP) + 2 NADP+ -> Dodecanoyl-ACP (n-C12:0ACP) + 3 H+ + Malonyl-[acyl-carrier protein] + 2 NADPH  (cytosol)

40. 3-oxoacyl-[acyl-carrier-protein] synthase (n-C10:0), EC 2.3.1.41
   H+ + Malonyl-[acyl-carrier protein] + Octanoyl-ACP (n-C8:0ACP) -> 3-Oxodecanoyl-[acyl-carrier protein] + acyl carrier protein + CO2  (cytosol)
   Genes: ERR2221257.contigs.RAST.CDS.3256 and ERR2221257.contigs.RAST.CDS.3261

41. 3-oxoacyl-[acyl-carrier-protein] reductase (n-C10:0), EC 1.1.1.100
   3-Oxodecanoyl-[acyl-carrier protein] + H+ + NADPH <-> (R)-3-Hydroxydecanoyl-[acyl-carrier protein] + NADP+  (cytosol)
   Genes: ERR2221257.contigs.RAST.CDS.1474 or ERR2221257.contigs.RAST.CDS.3260 or ERR2221257.contigs.RAST.CDS.2055 or ERR2221257.contigs.RAST.CDS.2056 or ERR2221257.contigs.RAST.CDS.1565

42. 10-methyl-undecanoyl-ACPmalonyl-[acyl-carrier-protein] C-acyltransferase (decarboxylating), EC 2.3.1.41
   10-methyl-undecanoyl-ACP + H+ + Malonyl-[acyl-carrier protein] -> 12-methyl-3-oxo-tridecanoyl-ACP + acyl carrier protein + CO2  (cytosol)
   Genes: ERR2221257.contigs.RAST.CDS.3256 and ERR2221257.contigs.RAST.CDS.3261

43. 12-methyl-3-oxo-tridecanoyl-ACPNADP+ oxidoreductase, EC 1.1.1.100
   12-methyl-3-oxo-tridecanoyl-ACP + H+ + NADPH <-> 12-methyl-3-hydroxy-tridecanoyl-ACP + NADP+  (cytosol)
   Genes: ERR2221257.contigs.RAST.CDS.3260 or ERR2221257.contigs.RAST.CDS.1474 or ERR2221257.contigs.RAST.CDS.1565 or ERR2221257.contigs.RAST.CDS.2056 or ERR2221257.contigs.RAST.CDS.2055

44. 10-methyl-dodecanoyl-ACPmalonyl-[acyl-carrier-protein] C-acyltransferase (decarboxylating), EC 2.3.1.41
   10-methyl-dodecanoyl-ACP + H+ + Malonyl-[acyl-carrier protein] -> 12-methyl-3-oxo-tetra-decanoyl-ACP + acyl carrier protein + CO2  (cytosol)
   Genes: ERR2221257.contigs.RAST.CDS.3256 and ERR2221257.contigs.RAST.CDS.3261

45. 12-methyl-3-oxo-tetra-decanoyl-ACPNADP+ oxidoreductase, EC 1.1.1.100
   12-methyl-3-oxo-tetra-decanoyl-ACP + H+ + NADPH <-> 12-methyl-3-hydroxy-tetra-decanoyl-ACP + NADP+  (cytosol)
   Genes: ERR2221257.contigs.RAST.CDS.1565 or ERR2221257.contigs.RAST.CDS.2055 or ERR2221257.contigs.RAST.CDS.2056 or ERR2221257.contigs.RAST.CDS.3260 or ERR2221257.contigs.RAST.CDS.1474

46. 12-methyl-3-hydroxy-tetra-decanoyl-ACP hydro-lyase, EC 4.2.1.59
   12-methyl-3-hydroxy-tetra-decanoyl-ACP -> 12-methyl-trans-tetra-dec-2-enoyl-ACP + H2O  (cytosol)

47. 12-methyl-trans-tetra-dec-2-enoyl-ACPNAD+ oxidoreductase (A-specific), EC 1.3.1.9
   12-methyl-trans-tetra-dec-2-enoyl-ACP + H+ + NADH -> 12-methyl-tetra-decanoyl-ACP + NAD+  (cytosol)

48. 12-methyl-tetra-decanoyl-ACPmalonyl-[acyl-carrier-protein] C-acyltransferase (decarboxylating), EC 2.3.1.41
   12-methyl-tetra-decanoyl-ACP + H+ + Malonyl-[acyl-carrier protein] -> 14-methyl-3-oxo-hexa-decanoyl-ACP + acyl carrier protein + CO2  (cytosol)
   Genes: ERR2221257.contigs.RAST.CDS.3261 and ERR2221257.contigs.RAST.CDS.3256

49. 14-methyl-3-oxo-hexa-decanoyl-ACPNADP+ oxidoreductase, EC 1.1.1.100
   14-methyl-3-oxo-hexa-decanoyl-ACP + H+ + NADPH <-> 14-methyl-3-hydroxy-hexa-decanoyl-ACP + NADP+  (cytosol)
   Genes: ERR2221257.contigs.RAST.CDS.1474 or ERR2221257.contigs.RAST.CDS.3260 or ERR2221257.contigs.RAST.CDS.2056 or ERR2221257.contigs.RAST.CDS.2055 or ERR2221257.contigs.RAST.CDS.1565

50. 14-methyl-3-hydroxy-hexa-decanoyl-ACP hydro-lyase, EC 4.2.1.59
   14-methyl-3-hydroxy-hexa-decanoyl-ACP -> 14-methyl-trans-hexa-dec-2-enoyl-ACP + H2O  (cytosol)

51. 14mtpalm2eACP[c][e]:nad[c]P+ oxidoreductase (A-specific), EC 1.3.1.10
   14-methyl-trans-hexa-dec-2-enoyl-ACP + H+ + NADPH -> 14-methyl-hexa-decanoyl-ACP + NADP+  (cytosol)

52. 11-methyl-dodecanoyl-ACPmalonyl-[acyl-carrier-protein] C-acyltransferase (decarboxylating), EC 2.3.1.41
   11-methyl-dodecanoyl-ACP + H+ + Malonyl-[acyl-carrier protein] -> 13-methyl-3-oxo-tetra-decanoyl-ACP + acyl carrier protein + CO2  (cytosol)
   Genes: ERR2221257.contigs.RAST.CDS.3261 and ERR2221257.contigs.RAST.CDS.3256

53. 13-methyl-3-oxo-tetra-decanoyl-ACPNADP+ oxidoreductase, EC 1.1.1.100
   13-methyl-3-oxo-tetra-decanoyl-ACP + H+ + NADPH <-> 13-methyl-3-hydroxy-tetra-decanoyl-ACP + NADP+  (cytosol)
   Genes: ERR2221257.contigs.RAST.CDS.1474 or ERR2221257.contigs.RAST.CDS.3260 or ERR2221257.contigs.RAST.CDS.2055 or ERR2221257.contigs.RAST.CDS.2056 or ERR2221257.contigs.RAST.CDS.1565

54. 13-methyl-3-hydroxy-tetra-decanoyl-ACP hydro-lyase, EC 4.2.1.59
   13-methyl-3-hydroxy-tetra-decanoyl-ACP -> 13-methyl-trans-tetra-dec-2-enoyl-ACP + H2O  (cytosol)

55. 13-methyl-trans-tetra-dec-2-enoyl-ACPNAD+ oxidoreductase (A-specific), EC 1.3.1.9
   13-methyl-trans-tetra-dec-2-enoyl-ACP + H+ + NADH -> 13-methyl-tetra-decanoyl-ACP + NAD+  (cytosol)

56. 13-methyl-tetra-decanoyl-ACPmalonyl-[acyl-carrier-protein] C-acyltransferase (decarboxylating), EC 2.3.1.41
   13-methyl-tetra-decanoyl-ACP + H+ + Malonyl-[acyl-carrier protein] -> 15-methyl-3-oxo-hexa-decanoyl-ACP + acyl carrier protein + CO2  (cytosol)
   Genes: ERR2221257.contigs.RAST.CDS.3261 and ERR2221257.contigs.RAST.CDS.3256

57. 15-methyl-3-oxo-hexa-decanoyl-ACPNADP+ oxidoreductase, EC 1.1.1.100
   15-methyl-3-oxo-hexa-decanoyl-ACP + H+ + NADPH <-> 15-methyl-3-hydroxy-hexa-decanoyl-ACP + NADP+  (cytosol)
   Genes: ERR2221257.contigs.RAST.CDS.1565 or ERR2221257.contigs.RAST.CDS.2056 or ERR2221257.contigs.RAST.CDS.2055 or ERR2221257.contigs.RAST.CDS.3260 or ERR2221257.contigs.RAST.CDS.1474

58. 15-methyl-3-hydroxy-hexa-decanoyl-ACP hydro-lyase, EC 4.2.1.59
   15-methyl-3-hydroxy-hexa-decanoyl-ACP -> 15-methyl-trans-hexa-dec-2-enoyl-ACP + H2O  (cytosol)

59. 15mtpalm2eACP[c][e]:nad[c]P+ oxidoreductase (A-specific), EC 1.3.1.10
   15-methyl-trans-hexa-dec-2-enoyl-ACP + H+ + NADPH -> 15-methyl-hexa-decanoyl-ACP + NADP+  (cytosol)

60. 12-methyl-tridecanoyl-ACPmalonyl-[acyl-carrier-protein] C-acyltransferase (decarboxylating), EC 2.3.1.41
   12-methyl-tridecanoyl-ACP + H+ + Malonyl-[acyl-carrier protein] -> 14-methyl-3-oxo-pentadecanoyl-ACP + acyl carrier protein + CO2  (cytosol)
   Genes: ERR2221257.contigs.RAST.CDS.3256 and ERR2221257.contigs.RAST.CDS.3261

61. 14-methyl-3-oxo-pentadecanoyl-ACPNADP+ oxidoreductase, EC 1.1.1.100
   14-methyl-3-oxo-pentadecanoyl-ACP + H+ + NADPH <-> 14-methyl-3-hydroxy-pentadecanoyl-ACP + NADP+  (cytosol)
   Genes: ERR2221257.contigs.RAST.CDS.2055 or ERR2221257.contigs.RAST.CDS.2056 or ERR2221257.contigs.RAST.CDS.1565 or ERR2221257.contigs.RAST.CDS.1474 or ERR2221257.contigs.RAST.CDS.3260

62. 2-methylpropionyl-ACPmalonyl-[acyl-carrier-protein] C-acyltransferase (decarboxylating), EC 2.3.1.41
   2-methylpropionyl-ACP,isobutyryl-ACP + H+ + Malonyl-[acyl-carrier protein] -> 4-methyl-3-oxo-pentanoyl-ACP + acyl carrier protein + CO2  (cytosol)
   Genes: ERR2221257.contigs.RAST.CDS.3256 and ERR2221257.contigs.RAST.CDS.3261

63. 4-methyl-3-oxo-pentanoyl-ACPNADP+ oxidoreductase, EC 1.1.1.100
   4-methyl-3-oxo-pentanoyl-ACP + H+ + NADPH <-> 4-methyl-3-hydroxy-pentanoyl-ACP + NADP+  (cytosol)
   Genes: ERR2221257.contigs.RAST.CDS.2056 or ERR2221257.contigs.RAST.CDS.2055 or ERR2221257.contigs.RAST.CDS.1565 or ERR2221257.contigs.RAST.CDS.1474 or ERR2221257.contigs.RAST.CDS.3260

64. 3-methylbutanoyl-ACPmalonyl-[acyl-carrier-protein] C-acyltransferase (decarboxylating), EC 2.3.1.41
   3-methylbutanoyl-ACP,isovaleryl-ACP + H+ + Malonyl-[acyl-carrier protein] -> 5-methyl-3-oxo-hexanoyl-ACP + acyl carrier protein + CO2  (cytosol)
   Genes: ERR2221257.contigs.RAST.CDS.3261 and ERR2221257.contigs.RAST.CDS.3256

65. 5-methyl-3-oxo-hexanoyl-ACPNADP+ oxidoreductase, EC 1.1.1.100
   5-methyl-3-oxo-hexanoyl-ACP + H+ + NADPH <-> 5-methyl-3-hydroxy-hexanoyl-ACP + NADP+  (cytosol)
   Genes: ERR2221257.contigs.RAST.CDS.3260 or ERR2221257.contigs.RAST.CDS.1474 or ERR2221257.contigs.RAST.CDS.1565 or ERR2221257.contigs.RAST.CDS.2055 or ERR2221257.contigs.RAST.CDS.2056

66. 5-methyl-3-hydroxy-hexanoyl-ACP hydro-lyase, EC 4.2.1.59
   5-methyl-3-hydroxy-hexanoyl-ACP -> 5-methyl-trans-hex-2-enoyl-ACP + H2O  (cytosol)

67. 5mthex2eACP[c][e]:nad[c]P+ oxidoreductase (A-specific), EC 1.3.1.10
   5-methyl-trans-hex-2-enoyl-ACP + H+ + NADPH -> 5-methyl-hexanoyl-ACP + NADP+  (cytosol)

68. 5-methyl-hexanoyl-ACPmalonyl-[acyl-carrier-protein] C-acyltransferase (decarboxylating), EC 2.3.1.41
   5-methyl-hexanoyl-ACP + H+ + Malonyl-[acyl-carrier protein] -> 7-methyl-3-oxo-octanoyl-ACP + acyl carrier protein + CO2  (cytosol)
   Genes: ERR2221257.contigs.RAST.CDS.3256 and ERR2221257.contigs.RAST.CDS.3261

69. 7-methyl-3-oxo-octanoyl-ACPNADP+ oxidoreductase, EC 1.1.1.100
   7-methyl-3-oxo-octanoyl-ACP + H+ + NADPH <-> 7-methyl-3-hydroxy-octanoyl-ACP + NADP+  (cytosol)
   Genes: ERR2221257.contigs.RAST.CDS.2055 or ERR2221257.contigs.RAST.CDS.2056 or ERR2221257.contigs.RAST.CDS.1565 or ERR2221257.contigs.RAST.CDS.1474 or ERR2221257.contigs.RAST.CDS.3260

70. 7-methyl-3-hydroxy-octanoyl-ACP hydro-lyase, EC 4.2.1.59
   7-methyl-3-hydroxy-octanoyl-ACP -> 7-methyl-trans-oct-2-enoyl-ACP + H2O  (cytosol)

71. 7mtoct2eACP[c][e]:nad[c]P+ oxidoreductase (A-specific), EC 1.3.1.10
   7-methyl-trans-oct-2-enoyl-ACP + H+ + NADPH -> 7-methyl-octanoyl-ACP + NADP+  (cytosol)

72. 7-methyl-octanoyl-ACPmalonyl-[acyl-carrier-protein] C-acyltransferase (decarboxylating), EC 2.3.1.41
   7-methyl-octanoyl-ACP + H+ + Malonyl-[acyl-carrier protein] -> 9-methyl-3-oxo-decanoyl-ACP + acyl carrier protein + CO2  (cytosol)
   Genes: ERR2221257.contigs.RAST.CDS.3261 and ERR2221257.contigs.RAST.CDS.3256

73. 9-methyl-3-oxo-decanoyl-ACPNADP+ oxidoreductase, EC 1.1.1.100
   9-methyl-3-oxo-decanoyl-ACP + H+ + NADPH <-> 9-methyl-3-hydroxy-decanoyl-ACP + NADP+  (cytosol)
   Genes: ERR2221257.contigs.RAST.CDS.1565 or ERR2221257.contigs.RAST.CDS.2056 or ERR2221257.contigs.RAST.CDS.2055 or ERR2221257.contigs.RAST.CDS.3260 or ERR2221257.contigs.RAST.CDS.1474

74. 9-methyl-3-hydroxy-decanoyl-ACP hydro-lyase, EC 4.2.1.59
   9-methyl-3-hydroxy-decanoyl-ACP -> 9-methyl-trans-dec-2-enoyl-ACP + H2O  (cytosol)

75. 9-methyl-trans-dec-2-enoyl-ACPNAD+ oxidoreductase (A-specific), EC 1.3.1.9
   9-methyl-trans-dec-2-enoyl-ACP + H+ + NADH -> 9-methyl-decanoyl-ACP + NAD+  (cytosol)

76. 9-methyl-decanoyl-ACPmalonyl-[acyl-carrier-protein] C-acyltransferase (decarboxylating), EC 2.3.1.41
   9-methyl-decanoyl-ACP + H+ + Malonyl-[acyl-carrier protein] -> 11-methyl-3-oxo-dodecanoyl-ACP + acyl carrier protein + CO2  (cytosol)
   Genes: ERR2221257.contigs.RAST.CDS.3256 and ERR2221257.contigs.RAST.CDS.3261

77. 11-methyl-3-oxo-dodecanoyl-ACPNADP+ oxidoreductase, EC 1.1.1.100
   11-methyl-3-oxo-dodecanoyl-ACP + H+ + NADPH <-> 11-methyl-3-hydroxy-dodecanoyl-ACP + NADP+  (cytosol)
   Genes: ERR2221257.contigs.RAST.CDS.1565 or ERR2221257.contigs.RAST.CDS.2055 or ERR2221257.contigs.RAST.CDS.2056 or ERR2221257.contigs.RAST.CDS.3260 or ERR2221257.contigs.RAST.CDS.1474

78. 11-methyl-3-hydroxy-dodecanoyl-ACP hydro-lyase, EC 4.2.1.59
   11-methyl-3-hydroxy-dodecanoyl-ACP -> 11-methyl-trans-dodec-2-enoyl-ACP + H2O  (cytosol)

79. 11-methyl-trans-dodec-2-enoyl-ACPNAD+ oxidoreductase (A-specific), EC 1.3.1.9
   11-methyl-trans-dodec-2-enoyl-ACP + H+ + NADH -> 11-methyl-dodecanoyl-ACP + NAD+  (cytosol)

80. 4-methyl-3-oxo-hexanoyl-ACPmalonyl-[acyl-carrier-protein] C-acyltransferase (decarboxylating), EC 2.3.1.41
   2-methylbutanoyl-ACP,2-methylbutyryl-ACP + H+ + Malonyl-[acyl-carrier protein] -> 4-methyl-3-oxo-hexanoyl-ACP + acyl carrier protein + CO2  (cytosol)
   Genes: ERR2221257.contigs.RAST.CDS.3256 and ERR2221257.contigs.RAST.CDS.3261

81. 4-methyl-3-oxo-hexanoyl-ACPNADP+ oxidoreductase, EC 1.1.1.100
   4-methyl-3-oxo-hexanoyl-ACP + H+ + NADPH <-> 4-methyl-3-hydroxy-hexanoyl-ACP + NADP+  (cytosol)
   Genes: ERR2221257.contigs.RAST.CDS.3260 or ERR2221257.contigs.RAST.CDS.1474 or ERR2221257.contigs.RAST.CDS.1565 or ERR2221257.contigs.RAST.CDS.2056 or ERR2221257.contigs.RAST.CDS.2055

82. 4-methyl-3-hydroxy-hexanoyl-ACP hydro-lyase, EC 4.2.1.59
   4-methyl-3-hydroxy-hexanoyl-ACP -> 4-methyl-trans-hex-2-enoyl-ACP + H2O  (cytosol)

83. 4mthex2eACP[c][e]:nad[c]P+ oxidoreductase (A-specific), EC 1.3.1.10
   4-methyl-trans-hex-2-enoyl-ACP + H+ + NADPH -> 4-methyl-hexanoyl-ACP + NADP+  (cytosol)

84. 4-methyl-hexanoyl-ACPmalonyl-[acyl-carrier-protein] C-acyltransferase (decarboxylating), EC 2.3.1.41
   4-methyl-hexanoyl-ACP + H+ + Malonyl-[acyl-carrier protein] -> 6-methyl-3-oxo-octanoyl-ACP + acyl carrier protein + CO2  (cytosol)
   Genes: ERR2221257.contigs.RAST.CDS.3261 and ERR2221257.contigs.RAST.CDS.3256

85. 6-methyl-3-oxo-octanoyl-ACPNADP+ oxidoreductase, EC 1.1.1.100
   6-methyl-3-oxo-octanoyl-ACP + H+ + NADPH <-> 6-methyl-3-hydroxy-octanoyl-ACP + NADP+  (cytosol)
   Genes: ERR2221257.contigs.RAST.CDS.1474 or ERR2221257.contigs.RAST.CDS.3260 or ERR2221257.contigs.RAST.CDS.2056 or ERR2221257.contigs.RAST.CDS.2055 or ERR2221257.contigs.RAST.CDS.1565

86. 6-methyl-3-hydroxy-octanoyl-ACP hydro-lyase, EC 4.2.1.59
   6-methyl-3-hydroxy-octanoyl-ACP -> 6-methyl-trans-oct-2-enoyl-ACP + H2O  (cytosol)

87. 6mtoct2eACP[c][e]:nad[c]P+ oxidoreductase (A-specific), EC 1.3.1.10
   6-methyl-trans-oct-2-enoyl-ACP + H+ + NADPH -> 6-methyl-octanoyl-ACP + NADP+  (cytosol)

88. 6-methyl-octanoyl-ACPmalonyl-[acyl-carrier-protein] C-acyltransferase (decarboxylating), EC 2.3.1.41
   6-methyl-octanoyl-ACP + H+ + Malonyl-[acyl-carrier protein] -> 8-methyl-3-oxo-decanoyl-ACP + acyl carrier protein + CO2  (cytosol)
   Genes: ERR2221257.contigs.RAST.CDS.3261 and ERR2221257.contigs.RAST.CDS.3256

89. 8-methyl-3-oxo-decanoyl-ACPNADP+ oxidoreductase, EC 1.1.1.100
   8-methyl-3-oxo-decanoyl-ACP + H+ + NADPH <-> 8-methyl-3-hydroxy-decanoyl-ACP + NADP+  (cytosol)
   Genes: ERR2221257.contigs.RAST.CDS.1474 or ERR2221257.contigs.RAST.CDS.3260 or ERR2221257.contigs.RAST.CDS.2056 or ERR2221257.contigs.RAST.CDS.2055 or ERR2221257.contigs.RAST.CDS.1565

90. 8-methyl-3-hydroxy-decanoyl-ACP hydro-lyase, EC 4.2.1.59
   8-methyl-3-hydroxy-decanoyl-ACP -> 8-methyl-trans-dec-2-enoyl-ACP + H2O  (cytosol)

91. 8-methyl-trans-dec-2-enoyl-ACPNAD+ oxidoreductase (A-specific), EC 1.3.1.9
   8-methyl-trans-dec-2-enoyl-ACP + H+ + NADH -> 8-methyl-decanoyl-ACP + NAD+  (cytosol)

92. 8-methyl-decanoyl-ACPmalonyl-[acyl-carrier-protein] C-acyltransferase (decarboxylating), EC 2.3.1.41
   8-methyl-decanoyl-ACP + H+ + Malonyl-[acyl-carrier protein] -> 10-methyl-3-oxo-dodecanoyl-ACP + acyl carrier protein + CO2  (cytosol)
   Genes: ERR2221257.contigs.RAST.CDS.3256 and ERR2221257.contigs.RAST.CDS.3261

93. 10-methyl-3-oxo-dodecanoyl-ACPNADP+ oxidoreductase, EC 1.1.1.100
   10-methyl-3-oxo-dodecanoyl-ACP + H+ + NADPH <-> 10-methyl-3-hydroxy-dodecanoyl-ACP + NADP+  (cytosol)
   Genes: ERR2221257.contigs.RAST.CDS.1565 or ERR2221257.contigs.RAST.CDS.2055 or ERR2221257.contigs.RAST.CDS.2056 or ERR2221257.contigs.RAST.CDS.3260 or ERR2221257.contigs.RAST.CDS.1474

94. 10-methyl-3-hydroxy-dodecanoyl-ACP hydro-lyase, EC 4.2.1.59
   10-methyl-3-hydroxy-dodecanoyl-ACP -> 10-methyl-trans-dodec-2-enoyl-ACP + H2O  (cytosol)

95. 10mtddec2eACP[c][e]:nad[c]P+ oxidoreductase (A-specific), EC 1.3.1.10
   10-methyl-trans-dodec-2-enoyl-ACP + H+ + NADPH -> 10-methyl-dodecanoyl-ACP + NADP+  (cytosol)

96. 4-methyl-pentanoyl-ACPmalonyl-[acyl-carrier-protein] C-acyltransferase (decarboxylating), EC 2.3.1.41
   4-methyl-pentanoyl-ACP + H+ + Malonyl-[acyl-carrier protein] -> 6-methyl-3-oxo-heptanoyl-ACP + acyl carrier protein + CO2  (cytosol)
   Genes: ERR2221257.contigs.RAST.CDS.3261 and ERR2221257.contigs.RAST.CDS.3256

97. 6-methyl-3-oxo-heptanoyl-ACPNADP+ oxidoreductase, EC 1.1.1.100
   6-methyl-3-oxo-heptanoyl-ACP + H+ + NADPH <-> 6-methyl-3-hydroxy-heptanoyl-ACP + NADP+  (cytosol)
   Genes: ERR2221257.contigs.RAST.CDS.3260 or ERR2221257.contigs.RAST.CDS.1474 or ERR2221257.contigs.RAST.CDS.1565 or ERR2221257.contigs.RAST.CDS.2055 or ERR2221257.contigs.RAST.CDS.2056

98. 3-oxoacyl-[acyl-carrier-protein] synthase (n-C6:0), EC 2.3.1.41
   Butyryl-ACP (n-C4:0ACP) + H+ + Malonyl-[acyl-carrier protein] -> 3-Oxohexanoyl-[acyl-carrier protein] + acyl carrier protein + CO2  (cytosol)
   Genes: ERR2221257.contigs.RAST.CDS.3261 and ERR2221257.contigs.RAST.CDS.3256

99. 3-oxoacyl-[acyl-carrier-protein] reductase (n-C6:0), EC 1.1.1.100
   3-Oxohexanoyl-[acyl-carrier protein] + H+ + NADPH <-> (R)-3-Hydroxyhexanoyl-[acyl-carrier protein] + NADP+  (cytosol)
   Genes: ERR2221257.contigs.RAST.CDS.2055 or ERR2221257.contigs.RAST.CDS.2056 or ERR2221257.contigs.RAST.CDS.1565 or ERR2221257.contigs.RAST.CDS.1474 or ERR2221257.contigs.RAST.CDS.3260

100. 3-hydroxyacyl-[acyl-carrier-protein] dehydratase (n-C6:0), EC 4.2.1.59
   (R)-3-Hydroxyhexanoyl-[acyl-carrier protein] -> H2O + trans-Hex-2-enoyl-[acyl-carrier protein]  (cytosol)

101. enoyl-[acyl-carrier-protein] reductase (NADH) (n-C6:0), EC 1.3.1.9
   H+ + NADH + trans-Hex-2-enoyl-[acyl-carrier protein] -> Hexanoyl-ACP (n-C6:0ACP) + NAD+  (cytosol)

102. 3-oxoacyl-[acyl-carrier-protein] synthase (n-C8:0), EC 2.3.1.41
   H+ + Hexanoyl-ACP (n-C6:0ACP) + Malonyl-[acyl-carrier protein] -> 3-Oxooctanoyl-[acyl-carrier protein] + acyl carrier protein + CO2  (cytosol)
   Genes: ERR2221257.contigs.RAST.CDS.3261 and ERR2221257.contigs.RAST.CDS.3256

103. 3-oxoacyl-[acyl-carrier-protein] reductase (n-C8:0), EC 1.1.1.100
   3-Oxooctanoyl-[acyl-carrier protein] + H+ + NADPH <-> (R)-3-Hydroxyoctanoyl-[acyl-carrier protein] + NADP+  (cytosol)
   Genes: ERR2221257.contigs.RAST.CDS.1474 or ERR2221257.contigs.RAST.CDS.3260 or ERR2221257.contigs.RAST.CDS.2056 or ERR2221257.contigs.RAST.CDS.2055 or ERR2221257.contigs.RAST.CDS.1565

104. 3-hydroxyacyl-[acyl-carrier-protein] dehydratase (n-C8:0), EC 4.2.1.59
   (R)-3-Hydroxyoctanoyl-[acyl-carrier protein] -> H2O + trans-Oct-2-enoyl-[acyl-carrier protein]  (cytosol)

105. enoyl-[acyl-carrier-protein] reductase (NADH) (n-C8:0), EC 1.3.1.9
   H+ + NADH + trans-Oct-2-enoyl-[acyl-carrier protein] -> NAD+ + Octanoyl-ACP (n-C8:0ACP)  (cytosol)

106. 6-methyl-heptanoyl-ACPmalonyl-[acyl-carrier-protein] C-acyltransferase (decarboxylating), EC 2.3.1.41
   6-methyl-heptanoyl-ACP + H+ + Malonyl-[acyl-carrier protein] -> 8-methyl-3-oxo-nonanoyl-ACP + acyl carrier protein + CO2  (cytosol)
   Genes: ERR2221257.contigs.RAST.CDS.3261 and ERR2221257.contigs.RAST.CDS.3256

107. 8-methyl-3-oxo-nonanoyl-ACPNADP+ oxidoreductase, EC 1.1.1.100
   8-methyl-3-oxo-nonanoyl-ACP + H+ + NADPH <-> 8-methyl-3-hydroxy-nonanoyl-ACP + NADP+  (cytosol)
   Genes: ERR2221257.contigs.RAST.CDS.3260 or ERR2221257.contigs.RAST.CDS.1474 or ERR2221257.contigs.RAST.CDS.1565 or ERR2221257.contigs.RAST.CDS.2055 or ERR2221257.contigs.RAST.CDS.2056

108. 8-methyl-nonanoyl-ACPmalonyl-[acyl-carrier-protein] C-acyltransferase (decarboxylating), EC 2.3.1.41
   8-methyl-nonanoyl-ACP + H+ + Malonyl-[acyl-carrier protein] -> 10-methyl-3-oxo-undecanoyl-ACP + acyl carrier protein + CO2  (cytosol)
   Genes: ERR2221257.contigs.RAST.CDS.3261 and ERR2221257.contigs.RAST.CDS.3256

109. 10-methyl-3-oxo-undecanoyl-ACPNADP+ oxidoreductase, EC 1.1.1.100
   10-methyl-3-oxo-undecanoyl-ACP + H+ + NADPH <-> 10-methyl-3-hydroxy-undecanoyl-ACP + NADP+  (cytosol)
   Genes: ERR2221257.contigs.RAST.CDS.2055 or ERR2221257.contigs.RAST.CDS.2056 or ERR2221257.contigs.RAST.CDS.1565 or ERR2221257.contigs.RAST.CDS.1474 or ERR2221257.contigs.RAST.CDS.3260

110. beta-ketoacyl-ACP synthase, EC 2.3.1.41
   Acetyl-ACP + H+ + Malonyl-[acyl-carrier protein] -> acyl carrier protein + Acetoacetyl-ACP + CO2  (cytosol)
   Genes: ERR2221257.contigs.RAST.CDS.3256 and ERR2221257.contigs.RAST.CDS.3261

111. 3-oxoacyl-[acyl-carrier-protein] reductase (n-C4:0), EC 1.1.1.100
   Acetoacetyl-ACP + H+ + NADPH <-> (3R)-3-Hydroxyacyl-[acyl-carrier protein] + NADP+  (cytosol)
   Genes: ERR2221257.contigs.RAST.CDS.1565 or ERR2221257.contigs.RAST.CDS.2056 or ERR2221257.contigs.RAST.CDS.2055 or ERR2221257.contigs.RAST.CDS.3260 or ERR2221257.contigs.RAST.CDS.1474

112. 3-hydroxyacyl-[acyl-carrier-protein] dehydratase (n-C4:0), EC 4.2.1.59
   (3R)-3-Hydroxyacyl-[acyl-carrier protein] -> But-2-enoyl-[acyl-carrier protein] + H2O  (cytosol)

113. enoyl-[acyl-carrier-protein] reductase (NADH) (n-C4:0), EC 1.3.1.9
   But-2-enoyl-[acyl-carrier protein] + H+ + NADH -> Butyryl-ACP (n-C4:0ACP) + NAD+  (cytosol)

Genes: ERR2221257.contigs.RAST.CDS.1474, ERR2221257.contigs.RAST.CDS.3260, ERR2221257.contigs.RAST.CDS.2055, ERR2221257.contigs.RAST.CDS.2056, ERR2221257.contigs.RAST.CDS.1565, ERR2221257.contigs.RAST.CDS.3256, ERR2221257.contigs.RAST.CDS.3261, ERR2221257.contigs.RAST.CDS.1818, ERR2221257.contigs.RAST.CDS.983, ERR2221257.contigs.RAST.CDS.199, ERR2221257.contigs.RAST.CDS.198, ERR2221257.contigs.RAST.CDS.196, ERR2221257.contigs.RAST.CDS.1643

Subsystem: Fatty acid synthesis